Brassinosteroid biosynthesis II

Organism: Hordeum vulgare
Source: Plant Reactome R-HVU-1119456; GO: brassinosteroid biosynthetic process (GO:0016132)

Inferred computationally, by protein orthology, from the curated rice pathway; names of forms and residue numbers follow that pathway's proteins.

Part of: Hormone signaling, transport, and metabolism

Steps (the source gives no order):

Step 1. (22alpha)-hydroxy-campest-4-en-3-one+NADPH->(22alpha)-hydroxy-5alpha-campestan-3-one+NADP+
Equation: (22alpha)-hydroxy-campest-4-en-3-one + NADPH + H+ -> (22alpha)-hydroxy-5alpha-campestan-3-one + NADP+
Takes place in: cytosol
Catalysed by: 3-oxo-5-alpha-steroid 4-dehydrogenase, 3-oxo-5-alpha-steroid 4-dehydrogenase activity (EC 1.3.99.5)
Where:
  (22alpha)-hydroxy-campest-4-en-3-one = (22S)-22-hydroxycampest-4-en-3-one
  (22alpha)-hydroxy-5alpha-campestan-3-one = (5alpha,22S,24R)-22-hydroxyergostan-3-one
  3-oxo-5-alpha-steroid 4-dehydrogenase = any of LOC123440527, LOC123442695, LOC123427442, LOC123406191

Step 2. campest-4-en-3-one+NADPH->(5alpha)-campestan-3-one+NADP+
Equation: campest-4-en-3-one + NADPH + H+ -> (5alpha)-campestan-3-one + NADP+
Takes place in: cytosol
Catalysed by: LOC123440527, oxidoreductase activity, acting on the CH-CH group of donors, NAD or NADP as acceptor (EC 1.3.1)

Members (4): LOC123406191, LOC123427442, LOC123440527, LOC123442695